Cell wall organisation > hemicellulose > xylan > biosynthesis > xylosyltransferase activities > xylosyltransferase (IRX9)
Quercus lobata, MapMan bin assignment (PLAZA 5.0)

Identifier: 21.2.2.1.3.1
Parent bin: Cell wall organisation > hemicellulose > xylan > biosynthesis > xylosyltransferase activities

Genes assigned to this bin (3):
- IRX9 (Nucleotide-diphospho-sugar transferases superfamily protein)
- IRX9-L (Nucleotide-diphospho-sugar transferases superfamily protein)
- LOC115971974 (probable beta-1,4-xylosyltransferase IRX9H)
